Organism: Zoysia japonica ssp. nagirizaki
Source: MapMan bin assignment (PLAZA 5.0)

Guanosine methyltransferase (2):
Zjn_sc00007.1.g01730.1.sm.mkhc, Zjn_sc01759.1.g00010.1.sm.mkhc

C/D small nucleolar ribonucleoprotein (snoRNP) complex (4):
Zjn_sc00002.1.g08780.1.sm.mkhc, Zjn_sc00003.1.g06700.1.sm.mkhc, Zjn_sc00009.1.g08810.1.sm.mkhc, Zjn_sc00044.1.g04240.1.am.mkhc

MapMan bin: Protein biosynthesis > ribosome biogenesis > rRNA biosynthesis > post-transcriptional rRNA modification > methylation
Identifier: 17.1.1.2.1
Parent bin: Protein biosynthesis > ribosome biogenesis > rRNA biosynthesis > post-transcriptional rRNA modification
Child terms with annotated genes: Protein biosynthesis > ribosome biogenesis > rRNA biosynthesis > post-transcriptional rRNA modification > methylation > rRNA guanosine methyltransferase (RID2/Bud23/WBSCR22) (2); Protein biosynthesis > ribosome biogenesis > rRNA biosynthesis > post-transcriptional rRNA modification > methylation > C/D small nucleolar ribonucleoprotein (snoRNP) rRNA methylation complex (4)
